Organism: Maridesulfovibrio salexigens DSM 2638, genome GCF_000023445.1 (Thermodesulfobacteriota); 6 of 9 orthologous groups of one pathway present.

- FolE2, GTP cyclohydrolase II (COG1469; EC 3.5.4.16): DESAL_RS15145 (WP_015852859.1, 256 aa)
- NIF3, GTP cyclohydrolase II (COG0327; EC 3.5.4.16): DESAL_RS17140 (WP_015853226.1, 269 aa)
- PhoA, Alkaline phosphatase (COG1785; EC 3.1.3.1): DESAL_RS08715 (WP_015851620.1, 504 aa), DESAL_RS10300 (WP_015851929.1, 517 aa)
- FolK, 7,8-dihydro-6-hydroxymethylpterin-pyrophosphokinase (COG0801; EC 2.7.6.3): DESAL_RS09790 (WP_081434587.1, 168 aa)
- FolP, Dihydropteroate synthase (COG0294; EC 2.5.1.15): DESAL_RS08985 (WP_015851672.1, 280 aa)
- FolC, Folylpolyglutamate synthase/Dihydrofolate synthase (COG0285; EC 6.3.2.12;EC 6.3.2.17): DESAL_RS11005 (WP_041722236.1, 409 aa)
Not found in this genome: FolE (COG0302), FolB (COG1539), FolA (COG0262)

Pathway or system: Folate biosynthesis.
